Organism: Chondrus crispus
Source: MapMan bin assignment (Mercator4 X4, Ensembl Plants 39)

Genes assigned to this bin (1):
- CHC_T00009305001 (mitochondrial processing peptidase beta subunit (Complex III core subunit 1), precursor)

MapMan bin: Cellular respiration > oxidative phosphorylation > cytochrome c reductase complex > MPP-type peptidase component > beta subunit
Identifier: 2.4.3.3.2
Parent bin: Cellular respiration > oxidative phosphorylation > cytochrome c reductase complex > MPP-type peptidase component
